Organism: Ferrimonas aestuarii. Proteins placed by automatic annotation (unreviewed entries).

Sub-pathway: dUMP from dCTP (dUTP route)
Step 1 of 2: dCTP deaminase (EC 3.5.4.13). Genes: dcd (FCL42_04300, A0A4U1BWD1)
  dCTP + H2O + H(+) = dUTP + NH4(+) [RHEA:22680]
Step 2 of 2: dUTP diphosphatase (EC 3.6.1.23). Genes: dut (FCL42_08795, A0A4U1BQM1)
  dUTP + H2O = dUMP + diphosphate + H(+) [RHEA:10248]

Pathway: dUMP biosynthesis (pyrimidine metabolism) in Ferrimonas aestuarii.
